One subsystem of 2029117.3 (emmamglass/ProbioticsAndWomensHealth), a genome-scale metabolic model of Vandammella animalimorsus: 12 reactions and 20 genes.
The model file names no subsystems; reactions are grouped by the subsystem or pathway that their identifiers have in BiGG, VMH, KEGG or MetaCyc, so a group may be only a fragment of its pathway.
Gene identifiers with a prefix, such as dih:G7047_03990, appear to be sequence matches in KEGG and can belong to other species.

- Succinate + Q <-> Fumarate + QH2 in the cytosol. Complex_II (EC 1.3.5.1), encoded by dih:G7047_03990 or cke:B5M06_10900 or lpd:AYR62_15150 or ajs:Ajs_2793 or amon:H9L24_08580 or lpg:BB562_15910 or gqu:AWC35_15065 or lhk:LHK_02418.
- L-Malate <-> H2O + Fumarate in the cytosol. Fumarate Hydratase (EC 4.2.1.2), encoded by adn:Alide_1142 or amon:H9L24_00515 or ccv:CCV52592_0433.
- ATP + CoA + Succinate <-> Succinyl-CoA + ADP + Phosphate in the cytosol. Succinate Thiokinase (EC 6.2.1.5), encoded by drg:H9K76_21490 or dts:BI380_20330.
- Dihydrolipoamide-E + Succinyl-CoA <-> S-Succinyldihydrolipoamide-E + CoA in the cytosol. 2-oxoacid dehydrogenase family protein (EC 2.3.1.61), encoded by mela:C6568_00195.
- Enzyme N6-(lipoyl)lysine + 3-Carboxy-1-hydroxypropyl-ThPP <-> TPP + S-Succinyldihydrolipoamide-E in the cytosol. 2-oxoglutarate dehydrogenase E1 component, putative / oxoglutarate decarboxylase, putative / alpha-ketoglutaric dehydrogenase, putative (EC 1.2.4.2), encoded by acra:BSY15_3324.
- 2-Oxoglutarate + TPP + H+ -> 3-Carboxy-1-hydroxypropyl-ThPP + CO2 in the cytosol. 2-Oxoglutarate Dehydrogenase E1 Component, Putative / Oxoglutarate Decarboxylase, Putative / Alpha-Ketoglutaric Dehydrogenase, Putative (EC 1.2.4.2), encoded by acra:BSY15_3324.
- NAD + L-Malate <-> NADH + Oxaloacetate + H+ in the cytosol. Malate Dehydrogenase (Nad) (EC 1.1.1.299, 1.1.1.37), encoded by hyb:Q5W_14920.
- H2O + Acetyl-CoA + Oxaloacetate -> CoA + H+ + Citrate in the cytosol. Citrate Synthase (EC 2.3.3.1, 2.3.3.16, 2.3.3.3), encoded by cser:CCO03_12970.
- Citrate <-> H2O + cis-Aconitate in the cytosol. Aconitate Hydratase (EC 4.2.1.3, 4.2.1.4), encoded by psal:PSLF89_601 or lmir:NCTC12852_00387.
- cis-Aconitate + H2O <-> Isocitrate in the cytosol. Aconitate Hydratase, Cytoplasmic, Putative / Citrate Hydro-Lyase/Aconitase, Putative (EC 4.2.1.3), encoded by psal:PSLF89_601 or lmir:NCTC12852_00387.
- Isocitrate + NADP <-> NADPH + H+ + Oxalosuccinate in the cytosol. Isocitrate:Nadp+ Oxidoreductase (EC 1.1.1.42), encoded by cser:CCO03_13890.
- Oxalosuccinate + H+ -> CO2 + 2-Oxoglutarate in the cytosol. IDH (ambiguous) (EC 1.1.1.42, 4.1.1.-), encoded by cser:CCO03_13890.

Subsystem: Citrate cycle (TCA cycle)